MapMan bin: Protein modification > phosphorylation > TKL protein kinase superfamily > protein kinase (CrlRLK1)
Species: Carica papaya
Database: MapMan bin assignment (PLAZA 5.0)
Identifier: 18.4.1.16
Parent bin: Protein modification > phosphorylation > TKL protein kinase superfamily

Genes assigned to this bin (10):
- Cpa.g.sc14.200
- Cpa.g.c32448
- Cpa.g.sc86.74
- Cpa.g.sc9.58
- Cpa.g.c36792
- Cpa.g.sc617.4
- Cpa.g.sc252.1
- Cpa.g.sc107.102
- Cpa.g.sc13.298
- Cpa.g.sc1.349
